S-adenosylmethioninamine biosynthesis in Paecilomyces variotii

Class: Amine and polyamine biosynthesis. Proteins placed by automatic annotation (unreviewed entries).

Other members. Genes: C8Q69DRAFT_143618 (A0A443I0N4)
